473241 targets
Arabidopsis lyrata, PlantRegMap

Method: promoter motif matches that lie in conserved elements or pass the FunTFBS conservation filter

Targets with a functional binding site (FunTFBS) (41):
490800, 490663, 481588, 920557, 487987, 939340, 492976, 471053, 940598, 470277, 936577, 929145, 489838, 333040, 475593, 898156, 898746, 332733, 948136, 486833, 487077, 476564, 487641, 480112, 888198,
474982, 935176, 493634, 477411, 929544, 489496, 495972, 946507, 478823, 915341, 355122, 470212, 481085, 495970, 472929, 315523

Targets with a motif in a conserved element (155):
494872, 485048, 487448, 475311, 491267, 470596, 926871, 487340, 491806, 349127, 493820, 480100, 497036, 484745, 493037, 318028, 890460, 946470, 470079, 926473, 476192, 947868, 491179, 903841, 492304,
490093, 893880, 935773, 943031, 473229, 494659, 915732, 490024, 488472, 478407, 477161, 481213, 474991, 951357, 929581, 314188, 926523, 913155, 943598, 488176, 929590, 934717, 490757, 479246, 928460,
482667, 481105, 490426, 938635, 491730, 493966, 496745, 945357, 472116, 474229, 938953, 938360, 920040, 483235, 918979, 887514, 946038, 490786, 495501, 915224, 478510, 940949, 488300, 496584, 483883,
478618, 929155, 470386, 477452, 487492, 926065, 471048, 332886, 495395, 478478, 922136, 943375, 313369, 319696, 495889, 934924, 474887, 479910, 494014, 943759, 319606, 472133, 317356, 470824, 909573,
928539, 490975, 945018, 923433, 947013, 476028, 485350, 359205, 471134, 929016, 485991, 483175, 487193, 930466, 948342, 479917, 475431, 938526, 490693, 904420, 491805, 470597, 315081, 926710, 483956,
922605, 359113, 316284, 337099, 476589, 475721, 940295, 483793, 325180, 495815, 483134, 345557, 471984, 482050, 488476, 918980, 944252, 478791, 926472, 938451, 897239, 909169, 925202, 492964, 489189,
918785, 939601, 496977, 491776, 493058
